5-phospho-alpha-D-ribose 1-diphosphate biosynthesis in Sphingomonas gellani

Class: Metabolic intermediate biosynthesis. Proteins placed by automatic annotation (unreviewed entries).

Sub-pathway: 5-phospho-alpha-D-ribose 1-diphosphate from D-ribose 5-phosphate (route I)
Step 1 of 1: ribose-phosphate diphosphokinase (EC 2.7.6.1). Genes: prs (SAMN05192583_3638, A0A1H8JLX0)
  D-ribose 5-phosphate + ATP = 5-phospho-alpha-D-ribose 1-diphosphate + AMP + H(+) [RHEA:15609]
